Pathway: Protein processing in endoplasmic reticulum - Natrialba magadii
KEGG pathway nmg04141
Organism: Natrialba magadii (Prokaryotes > Archaea > Methanobacteriota > Natrialba)
Derived from the reference map by orthology, which does not show that the pathway is active here.
Class: Genetic Information Processing > Folding, sorting and degradation

Genes:
secE (Nmag_1140): protein translocase subunit SecE [K07342]
Nmag_0090: homolog to oligosaccharyl transferase [K07151; EC 2.4.99.18]
cdc48a (Nmag_0176): AAA-type ATPase (CDC48 subfamily) [K13525]
cdc48b (Nmag_0405): AAA-type ATPase (CDC48 subfamily) [K13525]
hsp20A (Nmag_0593): Hsp20-type molecular chaperone [K13993]
hsp20B (Nmag_1212): Hsp20-type molecular chaperone [K13993]
hsp20C (Nmag_1704): Hsp20-type molecular chaperone [K13993]
hsp20D (Nmag_2140): Hsp20-type molecular chaperone [K13993]
tif2a (Nmag_2502): translation initiation factor aIF-2 alpha subunit [K03237]
